NAD(+) biosynthesis in Lawsonibacter faecis

Class: Cofactor biosynthesis. Proteins placed by automatic annotation (unreviewed entries).

Sub-pathway: iminoaspartate from L-aspartate (oxidase route)
Step 1 of 1: L-aspartate oxidase (EC 1.4.3.16). Genes: H8S62_02840 (A0A8J6MBT9)
  L-aspartate + O2 = iminosuccinate + H2O2 [RHEA:25876]

Sub-pathway: nicotinate D-ribonucleotide from nicotinate
Step 1 of 1: nicotinate phosphoribosyltransferase (EC 6.3.4.21). Genes: H8S62_01340 (A0A8J6JGG8)
  5-phospho-alpha-D-ribose 1-diphosphate + nicotinate + ATP + H2O = nicotinate beta-D-ribonucleotide + ADP + phosphate + diphosphate [RHEA:36163]

Sub-pathway: deamido-NAD(+) from nicotinate D-ribonucleotide
Step 1 of 1: nicotinate-nucleotide adenylyltransferase (EC 2.7.7.18); bis(5'-nucleosyl)-tetraphosphatase (symmetrical) (EC 3.6.1.41). Genes: nadD (H8S62_05620, A0A8J6JKK8)
  nicotinate beta-D-ribonucleotide + ATP + H(+) = deamido-NAD(+) + diphosphate [RHEA:22860]
  P(1),P(4)-bis(5'-adenosyl) tetraphosphate + H2O = 2 ADP + 2 H(+) [RHEA:24252]

Sub-pathway: NAD(+) from deamido-NAD(+) (L-Gln route)
Step 1 of 1: NAD(+) synthase (glutamine-hydrolyzing) (EC 6.3.5.1). Genes: nadE (H8S62_01920, A0A8J6MFT5)
  deamido-NAD(+) + L-glutamine + ATP + H2O = L-glutamate + AMP + diphosphate + NAD(+) + H(+) [RHEA:24384]
